Organism: Mus musculus (translated from human by orthology)

Regulation collected from pathway and interaction resources:
- Ar (Androgen receptor) regulates transcription of [this gene product] [HTRIdb; PMID 20610535]
- Zbtb17 (Zinc finger and BTB domain-containing protein 17) induces transcription of [this gene product] [IntAct; PMID 26766587]
- Binding partners, no direction known: Bnip3 [HINT, HPRD, InnateDB, IntAct, SPIKE; PMID 33961781, 16189514, 25416956, 27107012, 32296183]; Bnip3l [HPRD, HuRI, InnateDB, IntAct, SPIKE; PMID 16189514, 25416956, 27107012, 32296183]; Creb3l1 [HuRI, IntAct; PMID 21516116, 32296183]; Kash5 [HuRI, IntAct; PMID 27107012, 32296183]; Scmh1 [HPRD, SPIKE; PMID 16169070, 17145710]; Tnfsf14 [HINT, HuRI, IntAct; PMID 33961781, 32296183]

Target: Tmem11
Identifier: Q8BK08
Protein name: Transmembrane protein 11, mitochondrial